Pathway: Protein processing in endoplasmic reticulum - Brachybacterium kimchii
KEGG pathway bki04141
Organism: Brachybacterium kimchii (Prokaryotes > Bacteria > Actinomycetota > Brachybacterium)
The steps and any description are KEGG's general ones. This genome's genes are matched to them by orthology.
Class: Genetic Information Processing > Folding, sorting and degradation

[Genes]
- M4486_00680: AAA family ATPase [K13525]
- M4486_09305: Hsp20/alpha crystallin family protein [K13993]
